L-kynurenine degradation in Rattus norvegicus

Class: Amino-acid degradation. Proteins placed by automatic annotation (unreviewed entries).

Sub-pathway: L-alanine and anthranilate from L-kynurenine
Step 1 of 1: kynureninase (EC 3.7.1.3). Genes: Kynu (A0A8I5ZW86)
  L-kynurenine + H2O = anthranilate + L-alanine + H(+) [RHEA:16813]
  3-hydroxy-L-kynurenine + H2O = 3-hydroxyanthranilate + L-alanine + H(+) [RHEA:25143]
Step 1 of 1: kynureninase (EC 3.7.1.3). Genes: Kynu (A0A8L2QQS0)
  3-hydroxy-L-kynurenine + H2O = 3-hydroxyanthranilate + L-alanine + H(+) [RHEA:25143]
  L-kynurenine + H2O = anthranilate + L-alanine + H(+) [RHEA:16813]

Sub-pathway: kynurenate from L-kynurenine
Step 1 of 2: kynurenine--oxoglutarate transaminase (EC 2.6.1.7); cysteine-S-conjugate beta-lyase (EC 4.4.1.13); kynurenine--glyoxylate transaminase (EC 2.6.1.63). Genes: Kyat3 (F1M572)
  L-kynurenine + 2-oxoglutarate = kynurenate + L-glutamate + H2O [RHEA:65560]
  an S-substituted L-cysteine + H2O = a thiol + pyruvate + NH4(+) [RHEA:18121]
  L-kynurenine + glyoxylate = kynurenate + glycine + H2O [RHEA:65896]
  3-hydroxy-L-kynurenine + glyoxylate = xanthurenate + glycine + H2O [RHEA:65900]
